MapMan bin: Protein biosynthesis > organelle machinery > plastidial ribosome > small ribosomal subunit proteome > component psRPS10
Species: Trifolium pratense
Database: MapMan bin assignment (PLAZA 5.0)
Identifier: 17.7.2.2.10
Parent bin: Protein biosynthesis > organelle machinery > plastidial ribosome > small ribosomal subunit proteome

Genes assigned to this bin (1):
- TPR.G30737
